Photosynthesis > photophosphorylation > photosystem II > PS-II complex > reaction center complex > component CP43/PsbC
Lotus japonicus, MapMan bin assignment (MapMan store resource 543)

Identifier: 1.1.1.2.1.4
Parent bin: Photosynthesis > photophosphorylation > photosystem II > PS-II complex > reaction center complex

Genes assigned to this bin (1):
- psbC (PSII 43 kDa protein)
